Arginine and proline metabolism - Runella rosea
KEGG pathway run00330
Organism: Runella rosea (Prokaryotes > Bacteria > Bacteroidota > Runella)
The steps and any description are KEGG's general ones. This genome's genes are matched to them by orthology.
Class: Metabolism > Amino acid metabolism

Proline metabolism (module M00972, complete in this genome)
1. L-Ornithine <=> L-Glutamate 5-semialdehyde. L-Ornithine + 2-Oxoglutarate <=> L-Glutamate 5-semialdehyde + L-Glutamate (R00667, EC 2.6.1.13). Catalysed by ornithine--oxo-acid transaminase: rocD (DR864_22195).
2. L-Glutamate 5-semialdehyde <=> (S)-1-Pyrroline-5-carboxylate. L-Glutamate 5-semialdehyde <=> (S)-1-Pyrroline-5-carboxylate + H2O (R03314). Non-enzymatic.
3. (S)-1-Pyrroline-5-carboxylate <=> L-Proline. L-Proline + NAD+ <=> (S)-1-Pyrroline-5-carboxylate + NADH + H+ (R01248, EC 1.5.1.2). Catalysed by pyrroline-5-carboxylate reductase: DR864_13730. Alternatively: L-Proline + NADP+ <=> (S)-1-Pyrroline-5-carboxylate + NADPH + H+ (R01251, EC 1.5.1.2). Catalysed by pyrroline-5-carboxylate reductase: DR864_13730.
4. L-Proline => (S)-1-Pyrroline-5-carboxylate. L-Proline + Quinone <=> (S)-1-Pyrroline-5-carboxylate + Hydroquinone (R01253, EC 1.5.5.2). Catalysed by proline dehydrogenase: DR864_18515.

Proline biosynthesis, glutamate => proline (module M00015, complete in this genome)
1. L-Glutamate => L-Glutamyl 5-phosphate. ATP + L-Glutamate <=> ADP + L-Glutamyl 5-phosphate (R00239, EC 2.7.2.11). Catalysed by glutamate 5-kinase: proB (DR864_12625).
2. L-Glutamyl 5-phosphate => L-Glutamate 5-semialdehyde. L-Glutamate 5-semialdehyde + Orthophosphate + NADP+ <=> L-Glutamyl 5-phosphate + NADPH + H+ (R03313, EC 1.2.1.41). Catalysed by glutamate-5-semialdehyde dehydrogenase: DR864_13680.
3. L-Glutamate 5-semialdehyde <=> (S)-1-Pyrroline-5-carboxylate. L-Glutamate 5-semialdehyde <=> (S)-1-Pyrroline-5-carboxylate + H2O (R03314). Non-enzymatic.
4. (S)-1-Pyrroline-5-carboxylate <=> L-Proline. Reaction R01251 (DR864_13730), as in step 3 of module M00972.

GABA biosynthesis, eukaryotes, putrescine => GABA (module M00135, partly present)
1. Putrescine => N-Acetylputrescine. Reaction R01156. No gene is listed for this step.
2. N-Acetylputrescine => N4-Acetylaminobutanal. N-Acetylputrescine + H2O + Oxygen <=> N4-Acetylaminobutanal + Ammonia + Hydrogen peroxide (R04025, EC 1.4.3.4). Catalysed by monoamine oxidase: DR864_05140.
3. N4-Acetylaminobutanal => 4-Acetamidobutanoate. N4-Acetylaminobutanal + NAD+ + H2O <=> 4-Acetamidobutanoate + NADH + H+ (R05050, EC 1.2.1.3). Catalysed by aldehyde dehydrogenase (NAD+): DR864_11675.
4. 4-Acetamidobutanoate => 4-Aminobutanoate. Reaction R01987. No gene is listed for this step.

Further reactions
L-Arginine => Agmatine. L-Arginine <=> Agmatine + CO2 (R00566, EC 4.1.1.19). Catalysed by arginine decarboxylase: DR864_07145.
L-Glutamate 5-semialdehyde => L-Glutamate. L-Glutamate 5-semialdehyde + NADP+ + H2O <=> L-Glutamate + NADPH + H+ (R13148, EC 1.2.1.88). Catalysed by 1-pyrroline-5-carboxylate dehydrogenase: pruA (DR864_16300).
4-Guanidinobutanamide => 4-Guanidinobutanoate. 4-Guanidinobutanamide + H2O <=> 4-Guanidinobutanoate + Ammonia (R03180, EC 3.5.1.4). Catalysed by amidase: DR864_23500.
Agmatine => N-Carbamoylputrescine. Agmatine + H2O <=> N-Carbamoylputrescine + Ammonia (R01416, EC 3.5.3.12). Catalysed by agmatine deiminase: DR864_07675.
N-Carbamoylputrescine => Putrescine. N-Carbamoylputrescine + H2O <=> Putrescine + CO2 + Ammonia (R01152, EC 3.5.1.53). Catalysed by N-carbamoylputrescine amidase: DR864_21240.
4-Aminobutyraldehyde => 4-Aminobutanoate. 4-Aminobutyraldehyde + NADP+ + H2O <=> 4-Aminobutanoate + NADPH + H+ (R01986, EC 1.2.1.3). Catalysed by aldehyde dehydrogenase (NAD+): DR864_11675.
4-Aminobutyraldehyde => 4-Aminobutanoate. 4-Aminobutyraldehyde + NAD+ + H2O <=> 4-Aminobutanoate + NADH + H+ (R02549, EC 1.2.1.3). Catalysed by aldehyde dehydrogenase (NAD+): DR864_11675.
Agmatine => N1-[(S)-3-amino-3-carboxypropyl]agmatine. N1-[(S)-3-amino-3-carboxypropyl]agmatine + NADP+ + H2O <=> Agmatine + L-Aspartate 4-semialdehyde + NADPH + H+ (R13291, EC 1.5.1.55). Catalysed by carboxyaminopropylagmatine dehydrogenase: DR864_08410.
N1-[(S)-3-amino-3-carboxypropyl]agmatine => N1-(3-Aminopropyl)agmatine. N1-[(S)-3-amino-3-carboxypropyl]agmatine <=> N1-(3-Aminopropyl)agmatine + CO2 (R13284, EC 4.1.1.127). Catalysed by carboxyaminopropylagmatine decarboxylase: nspC (DR864_15155).
Creatinine <=> Creatine. Creatinine + H2O <=> Creatine (R01884, EC 3.5.2.10). Catalysed by creatinine amidohydrolase: DR864_06905, DR864_18395.
L-Glutamate 5-semialdehyde => L-Glutamate. L-Glutamate 5-semialdehyde + NAD+ + H2O <=> L-Glutamate + NADH + H+ (R00245, EC 1.2.1.88). Catalysed by 1-pyrroline-5-carboxylate dehydrogenase: pruA.
(S)-1-Pyrroline-5-carboxylate => L-Glutamate. (S)-1-Pyrroline-5-carboxylate + NAD+ + 2 H2O <=> L-Glutamate + NADH + H+ (R00707, EC 1.2.1.88). Catalysed by 1-pyrroline-5-carboxylate dehydrogenase: pruA.
L-1-Pyrroline-3-hydroxy-5-carboxylate => Hydroxyproline. Hydroxyproline + NAD+ <=> L-1-Pyrroline-3-hydroxy-5-carboxylate + NADH + H+ (R03291, EC 1.5.1.2). Catalysed by pyrroline-5-carboxylate reductase: DR864_13730.
L-1-Pyrroline-3-hydroxy-5-carboxylate => Hydroxyproline. Hydroxyproline + NADP+ <=> L-1-Pyrroline-3-hydroxy-5-carboxylate + NADPH + H+ (R03293, EC 1.5.1.2). Catalysed by pyrroline-5-carboxylate reductase: DR864_13730.
L-4-Hydroxyglutamate semialdehyde => L-erythro-4-Hydroxyglutamate. L-erythro-4-Hydroxyglutamate + NADH + H+ <=> L-4-Hydroxyglutamate semialdehyde + NAD+ + H2O (R05051, EC 1.2.1.88). Catalysed by 1-pyrroline-5-carboxylate dehydrogenase: pruA.
L-erythro-4-Hydroxyglutamate => (4R)-4-Hydroxy-2-oxoglutarate. L-erythro-4-Hydroxyglutamate + 2-Oxoglutarate <=> (4R)-4-Hydroxy-2-oxoglutarate + L-Glutamate (R05052, EC 2.6.1.1). Catalysed by aspartate aminotransferase: DR864_00670.
L-1-Pyrroline-3-hydroxy-5-carboxylate => L-erythro-4-Hydroxyglutamate. L-1-Pyrroline-3-hydroxy-5-carboxylate + NAD+ + 2 H2O <=> L-erythro-4-Hydroxyglutamate + NADH + H+ (R04444, EC 1.2.1.88). Catalysed by 1-pyrroline-5-carboxylate dehydrogenase: pruA.
L-1-Pyrroline-3-hydroxy-5-carboxylate => L-erythro-4-Hydroxyglutamate. L-1-Pyrroline-3-hydroxy-5-carboxylate + NADP+ + 2 H2O <=> L-erythro-4-Hydroxyglutamate + NADPH + H+ (R04445, EC 1.2.1.88). Catalysed by 1-pyrroline-5-carboxylate dehydrogenase: pruA.
L-Proline <=> D-Proline (R01255, EC 5.1.1.4). Catalysed by proline racemase: DR864_06720.
D-Proline => 1-Pyrroline-2-carboxylate. D-Proline + Oxygen <=> 1-Pyrroline-2-carboxylate + Hydrogen peroxide (R02894, EC 1.4.3.3). Catalysed by D-amino-acid oxidase: DR864_00845.

Modules complete in this genome
Proline biosynthesis, glutamate => proline (M00015)
Proline degradation, proline => glutamate (M00970)
Proline metabolism (M00972)
